# Glyoxylate and dicarboxylate metabolism - Mesorhizobium maamorense
KEGG pathway meor00630
Organism: Mesorhizobium maamorense (Prokaryotes > Bacteria > Alphaproteobacteria > Mesorhizobium)
Genes are placed on KEGG's reference pathway by orthology. The organism may not use every step.
Only part of this genome's gene assignments is listed here.
Class: Metabolism > Carbohydrate metabolism

Reactions
* Glycolate + Oxygen <=> Glyoxylate + Hydrogen peroxide (R00475, EC 1.1.3.15). Catalysed by glycolate dehydrogenase FAD-binding subunit: glcE (ACIU1A_19285).
* Glycine => L-Serine. 5,10-Methylenetetrahydrofolate + Glycine + H2O <=> Tetrahydrofolate + L-Serine (R00945, EC 2.1.2.1). Catalysed by glycine hydroxymethyltransferase: glyA (ACIU1A_02105).
* Glycine => Ammonia. Glycine + Tetrahydrofolate + NAD+ <=> 5,10-Methylenetetrahydrofolate + Ammonia + CO2 + NADH + H+ (R01221, EC 1.4.1.27). Catalysed by dihydrolipoyl dehydrogenase: lpdA (ACIU1A_10815), lpdA (ACIU1A_26675), lpdA (ACIU1A_27845); glycine cleavage system T protein (aminomethyltransferase): gcvT (ACIU1A_12380); glycine cleavage system H protein: gcvH (ACIU1A_12385).
* Isocitrate => Glyoxylate. Isocitrate <=> Succinate + Glyoxylate (R00479, EC 4.1.3.1). Catalysed by isocitrate/methylisocitrate lyase: aceA (ACIU1A_20180).
* (S)-Malate <=> Oxaloacetate. (S)-Malate + NAD+ <=> Oxaloacetate + NADH + H+ (R00342, EC 1.1.1.37). Catalysed by malate dehydrogenase: mdh (ACIU1A_26620).
* Glyoxylate => 2-Hydroxy-3-oxopropanoate. 2 Glyoxylate <=> 2-Hydroxy-3-oxopropanoate + CO2 (R00013, EC 4.1.1.47). Catalysed by tartronate-semialdehyde synthase: gcl (ACIU1A_10335).
* Glycolaldehyde <=> Glycolate. Glycolaldehyde + NAD+ + H2O <=> Glycolate + NADH + H+ (R01333, EC 1.2.1.21). Catalysed by lactaldehyde dehydrogenase / glycolaldehyde dehydrogenase: aldA (ACIU1A_32455).
* Glycolate => Glyoxylate. Glycolate + Acceptor <=> Glyoxylate + Reduced acceptor (R00476, EC 1.1.99.14). Catalysed by glycolate dehydrogenase FAD-binding subunit: glcE.
* L-Glutamate => L-Glutamine. ATP + L-Glutamate + Ammonia <=> ADP + Orthophosphate + L-Glutamine (R00253, EC 6.3.1.2). Catalysed by glutamine synthetase: ACIU1A_05100, ACIU1A_23015.
* Hydroxypyruvate <=> 2-Hydroxy-3-oxopropanoate (R01394, EC 5.3.1.22). Catalysed by hydroxypyruvate isomerase: otnI (ACIU1A_10340).
* Acetate => Acetyl-CoA. ATP + Acetate + CoA <=> AMP + Diphosphate + Acetyl-CoA (R00235, EC 6.2.1.1). Catalysed by acetyl-CoA synthetase: acs (ACIU1A_26435).
* N-Formylderivatives => Formate. Formamide + H2O <=> Formate + Ammonia (R00524, EC 3.5.1.49). Catalysed by formamidase: ACIU1A_18785.
* N-Formylderivatives => Formate. N-Formyl-L-glutamate + H2O <=> Formate + L-Glutamate (R00525, EC 3.5.1.68). Catalysed by N-formylglutamate deformylase: hutG (ACIU1A_08370).
* meso-Tartaric acid <=> 2-Hydroxy-3-oxosuccinate. meso-Tartaric acid + NAD+ <=> 2-Hydroxy-3-oxosuccinate + NADH + H+ (R02545, EC 1.1.1.93). Catalysed by tartrate dehydrogenase/decarboxylase / D-malate dehydrogenase: ACIU1A_18005.
* (R,R)-Tartaric acid <=> 2-Hydroxy-3-oxosuccinate. (R,R)-Tartaric acid + NAD+ <=> 2-Hydroxy-3-oxosuccinate + NADH + H+ (R06180, EC 1.1.1.93). Catalysed by tartrate dehydrogenase/decarboxylase / D-malate dehydrogenase: ACIU1A_18005.

Modules complete in this genome
* Glyoxylate cycle (M00012)
